# Protein modification > glycosylation > N-linked glycosylation > dolichol-phosphate-linked oligosaccharide precursor assembly > alpha-1,3/1,6-mannosyltransferase (ALG2)

Organism: Chenopodium quinoa
Source: MapMan bin assignment (MapMan store resource 546)

Genes assigned to this bin (2):
- aur62019583-ra
- aur62037553-ra

Identifier: 18.1.1.4.4
Parent bin: Protein modification > glycosylation > N-linked glycosylation > dolichol-phosphate-linked oligosaccharide precursor assembly
